Chorismate biosynthesis in Kitasatospora cheerisanensis KCTC 2395

Class: Metabolic intermediate biosynthesis. Proteins placed by automatic annotation (unreviewed entries).

Sub-pathway: chorismate from D-erythrose 4-phosphate and phosphoenolpyruvate
Step 1 of 7: 3-deoxy-7-phosphoheptulonate synthase (EC 2.5.1.54). Genes: KCH_45220 (A0A066YQP4), KCH_21880 (A0A066Z7Q6)
  D-erythrose 4-phosphate + phosphoenolpyruvate + H2O = 7-phospho-2-dehydro-3-deoxy-D-arabino-heptonate + phosphate [RHEA:14717]
Step 2 of 7: 3-dehydroquinate synthase (EC 4.2.3.4). Genes: aroB (KCH_13830, A0A066Z095)
  7-phospho-2-dehydro-3-deoxy-D-arabino-heptonate = 3-dehydroquinate + phosphate [RHEA:21968]
Step 3 of 7: 3-dehydroquinate dehydratase (EC 4.2.1.10). Genes: aroQ (KCH_13820, A0A066Z9E0)
  3-dehydroquinate = 3-dehydroshikimate + H2O [RHEA:21096]
Step 5 of 7: shikimate kinase (EC 2.7.1.71). Genes: aroK (KCH_13840, A0A066YZG4)
  shikimate + ATP = 3-phosphoshikimate + ADP + H(+) [RHEA:13121]
Step 6 of 7: 3-phosphoshikimate 1-carboxyvinyltransferase (EC 2.5.1.19). Genes: aroA (KCH_48850, A0A066YPC5), aroA (KCH_19110, A0A066Z1H5)
  3-phosphoshikimate + phosphoenolpyruvate = 5-O-(1-carboxyvinyl)-3-phosphoshikimate + phosphate [RHEA:21256]
Step 7 of 7: chorismate synthase (EC 4.2.3.5). Genes: aroC (KCH_13850, A0A066Z3W1)
  5-O-(1-carboxyvinyl)-3-phosphoshikimate = chorismate + phosphate [RHEA:21020]
